Organism: Roseivivax sediminis. Proteins placed by automatic annotation (unreviewed entries).

Sub-pathway: L-glutamate 5-semialdehyde from L-glutamate
Step 1 of 2: glutamate 5-kinase (EC 2.7.2.11). Genes: proB (SAMN04515678_107240, A0A1I1YVI6)
  L-glutamate + ATP = L-glutamyl 5-phosphate + ADP [RHEA:14877]
Step 2 of 2: glutamate-5-semialdehyde dehydrogenase (EC 1.2.1.41). Genes: proA (SAMN04515678_107239, A0A1I1YVK3)
  L-glutamate 5-semialdehyde + phosphate + NADP(+) = L-glutamyl 5-phosphate + NADPH + H(+) [RHEA:19541]

Sub-pathway: L-proline from L-glutamate 5-semialdehyde
Step 1 of 1: pyrroline-5-carboxylate reductase (EC 1.5.1.2). Genes: proC (SAMN04515678_101448, A0A1I1T289)
  L-proline + NAD(+) = (S)-1-pyrroline-5-carboxylate + NADH + 2 H(+) [RHEA:14105]
  L-proline + NADP(+) = (S)-1-pyrroline-5-carboxylate + NADPH + 2 H(+) [RHEA:14109]

Pathway: L-proline biosynthesis (amino-acid biosynthesis) in Roseivivax sediminis.
